GMP biosynthesis in Cytobacillus oceanisediminis

Class: Purine metabolism. Proteins placed by automatic annotation (unreviewed entries).

Sub-pathway: GMP from XMP (L-Gln route)
Step 1 of 1: GMP synthase (glutamine-hydrolyzing) (EC 6.3.5.2). Genes: guaA (IQ19_05239, A0A562J6B5)
  XMP + L-glutamine + ATP + H2O = GMP + L-glutamate + AMP + diphosphate + 2 H(+) [RHEA:11680]
